Creatine biosynthesis in Calyptomena viridis

Class: Amine and polyamine biosynthesis. Proteins placed by automatic annotation (unreviewed entries).

Sub-pathway: creatine from L-arginine and glycine
Step 1 of 2: glycine amidinotransferase (EC 2.1.4.1). Genes: Gatm (CALVIR_R09898, A0A851CT13)
  L-arginine + glycine = guanidinoacetate + L-ornithine [RHEA:13201]
